Chorismate biosynthesis in Eutrema salsugineum

Class: Metabolic intermediate biosynthesis. Proteins placed by automatic annotation (unreviewed entries).

Sub-pathway: chorismate from D-erythrose 4-phosphate and phosphoenolpyruvate
Step 1 of 7: 3-deoxy-7-phosphoheptulonate synthase (EC 2.5.1.54). Genes: EUTSA_v10007380mg (V4KA73), EUTSA_v10024923mg (V4MA58), EUTSA_v10024959mg (V4P332)
  D-erythrose 4-phosphate + phosphoenolpyruvate + H2O = 7-phospho-2-dehydro-3-deoxy-D-arabino-heptonate + phosphate [RHEA:14717]
Step 5 of 7: shikimate kinase (EC 2.7.1.71). Genes: EUTSA_v10000262mg (V4LQP4)
  shikimate + ATP = 3-phosphoshikimate + ADP + H(+) [RHEA:13121]
Step 6 of 7: 3-phosphoshikimate 1-carboxyvinyltransferase (EC 2.5.1.19). Genes: EUTSA_v10001404mg (V4L9W7)
  3-phosphoshikimate + phosphoenolpyruvate = 5-O-(1-carboxyvinyl)-3-phosphoshikimate + phosphate [RHEA:21256]
Step 7 of 7: chorismate synthase (EC 4.2.3.5). Genes: EUTSA_v10011486mg (V4KHH7)
  5-O-(1-carboxyvinyl)-3-phosphoshikimate = chorismate + phosphate [RHEA:21020]

Not placed at a step:
Other members. Genes: EUTSA_v10020322mg (V4LFY6)
